NAD(+) biosynthesis in Caldicellulosiruptor saccharolyticus DSM 8903

Class: Cofactor biosynthesis. Proteins placed by automatic annotation (unreviewed entries).

Sub-pathway: NAD(+) from deamido-NAD(+) (L-Gln route)
Step 1 of 1: NAD(+) synthase (glutamine-hydrolyzing) (EC 6.3.5.1). Genes: nadE (Csac_0122, A4XFU0)
  deamido-NAD(+) + L-glutamine + ATP + H2O = L-glutamate + AMP + diphosphate + NAD(+) + H(+) [RHEA:24384]

Sub-pathway: iminoaspartate from L-aspartate (oxidase route)
Step 1 of 1: L-aspartate oxidase (EC 1.4.3.16). Genes: Csac_1778 (A4XKC8)
  L-aspartate + O2 = iminosuccinate + H2O2 [RHEA:25876]

Sub-pathway: nicotinate D-ribonucleotide from nicotinate
Step 1 of 1: nicotinate phosphoribosyltransferase (EC 6.3.4.21); nicotinate-nucleotide diphosphorylase (carboxylating) (EC 2.4.2.19). Genes: Csac_2681 (A4XMW7)
  5-phospho-alpha-D-ribose 1-diphosphate + nicotinate + ATP + H2O = nicotinate beta-D-ribonucleotide + ADP + phosphate + diphosphate [RHEA:36163]
  nicotinate beta-D-ribonucleotide + CO2 + diphosphate = quinolinate + 5-phospho-alpha-D-ribose 1-diphosphate + 2 H(+) [RHEA:12733]

Sub-pathway: nicotinate D-ribonucleotide from quinolinate
Step 1 of 1: nicotinate-nucleotide diphosphorylase (carboxylating) (EC 2.4.2.19). Genes: Csac_1779 (A4XKC9)
  nicotinate beta-D-ribonucleotide + CO2 + diphosphate = quinolinate + 5-phospho-alpha-D-ribose 1-diphosphate + 2 H(+) [RHEA:12733]
